Organism: Oryza sativa ssp. japonica
Source: MapMan bin assignment (PLAZA 5.0)

Genes assigned to this bin (1):
- LOC4325169 (NEDD8-activating enzyme E1 catalytic subunit)

MapMan bin: Protein homeostasis > ubiquitin-proteasome system > ubiquitin-fold protein conjugation > RUB/NEDD8 conjugation (neddylation) > RUB activating E1 heterodimer > large component ECR1
Identifier: 19.2.2.3.2.1
Parent bin: Protein homeostasis > ubiquitin-proteasome system > ubiquitin-fold protein conjugation > RUB/NEDD8 conjugation (neddylation) > RUB activating E1 heterodimer
